# Protein homeostasis > ubiquitin-proteasome system > ubiquitin-fold protein conjugation > ubiquitin conjugation (ubiquitylation) > ubiquitin-ligase E3 activities > RING-domain E3 ligase activities > RING-H2-class ligase activities > ATL-subclass ligase

Organism: Olea europaea
Source: MapMan bin assignment (PLAZA 5.0)

Genes assigned to this bin (84):
- Oeu000567.1
- Oeu000876.1
- Oeu001751.1
- Oeu002428.1
- Oeu004543.1
- Oeu005528.1
- Oeu006240.1
- Oeu006699.1
- Oeu007303.1
- Oeu007579.1
- Oeu008366.1
- Oeu009080.2
- Oeu009251.1
- Oeu010564.1
- Oeu011991.1
- Oeu012393.1
- Oeu013482.1
- Oeu015215.1
- Oeu015467.1
- Oeu016079.1
- Oeu016869.1
- Oeu016999.1
- Oeu017400.1
- Oeu018161.1
- Oeu018696.1
- Oeu019511.1
- Oeu019574.1
- Oeu019897.1
- Oeu020657.1
- Oeu021439.1
- Oeu022082.1
- Oeu022166.1
- Oeu022695.1
- Oeu023738.1
- Oeu024682.1
- Oeu024683.1
- Oeu024963.2
- Oeu024964.1
- Oeu026366.1
- Oeu026979.1
- Oeu026981.1
- Oeu028316.1
- Oeu030887.1
- Oeu031087.1
- Oeu031710.1
- Oeu031849.1
- Oeu031851.1
- Oeu031980.1
- Oeu032370.1
- Oeu032761.1
- Oeu033271.2
- Oeu033569.1
- Oeu034917.1
- Oeu034918.1
- Oeu036089.1
- Oeu036168.1
- Oeu036366.1
- Oeu037415.1
- Oeu037788.1
- Oeu037986.1
- Oeu038489.1
- Oeu039172.1
- Oeu039477.1
- Oeu042767.1
- Oeu042938.1
- Oeu044223.1
- Oeu045739.1
- Oeu045740.1
- Oeu047654.1
- Oeu047655.1
- Oeu047658.1
- Oeu051322.1
- Oeu052799.2
- Oeu054359.1
- Oeu054676.1
- Oeu056661.1
- Oeu057712.1
- Oeu058829.1
- Oeu059854.2
- Oeu060608.1
- Oeu062368.1
- Oeu063073.1
- Oeu063898.1
- Oeu064903.1

Identifier: 19.2.2.1.4.3.3.1
Parent bin: Protein homeostasis > ubiquitin-proteasome system > ubiquitin-fold protein conjugation > ubiquitin conjugation (ubiquitylation) > ubiquitin-ligase E3 activities > RING-domain E3 ligase activities > RING-H2-class ligase activities
